Organism: Oryza sativa Japonica Group
Source: MapMan bin assignment (MapMan store resource 541)

Genes assigned to this bin (1):
- LOC4340224 (subtilisin-like protease SBT6.1)

MapMan bin: Protein homeostasis > proteolysis > serine-type peptidase activities > S8-class protease (subtilisin) families > protease (SBT6.1)
Identifier: 19.4.2.1.6
Parent bin: Protein homeostasis > proteolysis > serine-type peptidase activities > S8-class protease (subtilisin) families
